One subsystem of AGORA2 Escherichia fergusonii ATCC 35469, a genome-scale metabolic model of Escherichia fergusonii ATCC 35469, version 2.01: 20 reactions and 33 genes.

1. Aminoacetone:Oxygen Oxidoreductase (Deaminating) (Flavin-Containing), EC 1.4.3.21, 1.4.3.4, 1.4.3.6
   ammonioacetone + H2O + O2 -> Hydrogen peroxide + methylglyoxal + Ammonium  (cytosol)
   Genes: g.2499.peg.609
   Rhea 28189; KEGG R02529; MetaNetX MNXR95149

2. aspartate kinase, irreversible
   L-aspartate + ATP -> 4-Phospho-L-aspartate + ADP  (cytosol)
   Genes: 585054.5.1.peg or 585054.5.3677.peg or 585054.5.3950.peg

3. aspartate-semialdehyde dehydrogenase, EC 1.2.1.11
   L-Aspartate 4-semialdehyde + NADP+ + phosphate <-> 4-Phospho-L-aspartate + H+ + NADPH  (cytosol)
   Genes: 585054.5.3291_2.peg or 585054.5.810_2.peg
   MetaNetX MNXR832

4. choline dehydrogenase, EC 1.1.1.-, 1.1.1.1
   Choline + NAD+ -> betaine aldehyde + H+ + NADH  (cytosol)
   Genes: g.2499.peg.2635 or g.2499.peg.126 or g.2499.peg.882 or g.2499.peg.3793 or g.2499.peg.2077 or g.2499.peg.3337
   Rhea 33054; KEGG R08557; MetaNetX MNXR96697

5. homoserine dehydrogenase (NADH), EC 1.1.1.3
   L-homoserine + NAD+ <-> L-Aspartate 4-semialdehyde + H+ + NADH  (cytosol)
   Genes: 585054.5.1_1.peg or 585054.5.3677_1.peg
   MetaNetX MNXR3044

6. homoserine dehydrogenase (NADPH), EC 1.1.1.3
   L-homoserine + NADP+ <-> L-Aspartate 4-semialdehyde + H+ + NADPH  (cytosol)
   Genes: 585054.5.1.peg or 585054.5.3677.peg
   MetaNetX MNXR3045

7. homoserine kinase, EC 2.7.1.39
   ATP + L-homoserine -> ADP + H+ + O-phosphonato-L-homoserine(2-)  (cytosol)
   Genes: 585054.5.2_6.peg
   Rhea 13988; KEGG R01771; MetaNetX MNXR100737

8. Threonine Synthase, EC 4.2.3.1
   H2O + O-phosphonato-L-homoserine(2-) -> phosphate + L-threonine  (cytosol)
   Genes: 585054.5.3.peg
   KEGG R01466; MetaNetX MNXR104846

9. Threonine aldolase
   L-threonine -> Acetaldehyde + Glycine  (cytosol)
   Genes: 585054.5.976.peg

10. glycine-cleavage complex, EC 1.4.4.2
   Glycine + H+ + Lipoylprotein -> S-Aminomethyldihydrolipoylprotein + CO2  (cytosol)
   Genes: g.2499.peg.1810
   MetaNetX MNXR55549

11. glycine cleavage complex, EC 2.1.2.10
   S-Aminomethyldihydrolipoylprotein + 5,6,7,8-Tetrahydrofolate -> Dihydrolipolprotein + 5,10-Methylenetetrahydrofolate + Ammonium  (cytosol)
   Genes: (g.2499.peg.1792 and g.2499.peg.1952) or g.2499.peg.3201
   MetaNetX MNXR82977

12. glycine-cleavage complex, EC 1.8.1.4
   Dihydrolipolprotein + NAD+ -> H+ + Lipoylprotein + NADH  (cytosol)
   Genes: g.2499.peg.739 or (g.2499.peg.1810 and g.2499.peg.1792) or (unknown gene and g.2499.peg.1792 and unknown gene)
   MetaNetX MNXR2572

13. Glycine Hydroxymethyltransferase, Reversible, EC 2.1.2.1
   L-serine + 5,6,7,8-Tetrahydrofolate <-> Glycine + H2O + 5,10-Methylenetetrahydrofolate  (cytosol)
   Genes: 585054.5.3671.peg or 585054.5.603.peg
   Rhea 15484; KEGG R00945; MetaNetX MNXR100142

14. glycine C-acetyltransferase, EC 2.3.1.29
   Acetyl-CoA + Glycine <-> L-2-amino-3-oxobutanoic acid + CoA  (cytosol)
   Genes: 585054.5.3755_4.peg
   MetaNetX MNXR69171

15. L-threonine dehydrogenase, EC 1.1.1.103
   NAD+ + L-threonine -> L-2-amino-3-oxobutanoic acid + H+ + NADH  (cytosol)
   Genes: 585054.5.3754.peg
   MetaNetX MNXR69968

16. L-Threonine Deaminase, EC 4.3.1.19
   L-threonine -> 2-Oxobutanoate + Ammonium  (cytosol)
   Genes: 585054.5.2948_2.peg or 585054.5.3601_3.peg
   KEGG R00996; MetaNetX MNXR104714

17. 3-Phospho-D-glycerateNAD+ 2-oxidoreductase, EC 1.1.1.95
   3-Phospho-D-glycerate + NAD+ <-> 3-phosphonatooxypyruvate(3-) + H+ + NADH  (cytosol)
   Genes: 585054.5.2758.peg
   MetaNetX MNXR4184

18. Phosphoserine Transaminase, EC 2.6.1.52
   3-phosphonatooxypyruvate(3-) + L-glutamate -> 2-Oxoglutarate + O-Phospho-L-serine  (cytosol)
   Genes: 585054.5.1012_2.peg
   Rhea 14332; KEGG R04173; MetaNetX MNXR103225

19. Phosphoserine Phosphatase (L-Serine), EC 3.1.3.3
   H2O + O-Phospho-L-serine -> phosphate + L-serine  (cytosol)
   Genes: 585054.5.4311_4.peg or 585054.5.501_6.peg
   Rhea 21211; KEGG R00582; MetaNetX MNXR103260

20. d_Serine deaminase, EC 4.3.1.18
   D-serine -> Ammonium + Pyruvate  (cytosol)
   Genes: g.2499.peg.3463
   MetaNetX MNXR84189

Subsystem: Glycine, serine, alanine, and threonine metabolism